L-methionine biosynthesis via salvage pathway in Sulfitobacter sabulilitoris

Class: Amino-acid biosynthesis. Proteins placed by automatic annotation (unreviewed entries).

Sub-pathway: S-methyl-5-thio-alpha-D-ribose 1-phosphate from S-methyl-5'-thioadenosine (phosphorylase route)
Step 1 of 1: S-methyl-5'-thioadenosine phosphorylase (EC 2.4.2.28). Genes: mtnP (FDT80_06490, A0A5S3PRL9)
  S-methyl-5'-thioadenosine + phosphate = 5-(methylsulfanyl)-alpha-D-ribose 1-phosphate + adenine [RHEA:11852]
